Pathway: One carbon pool by folate - Devosia oryziradicis
KEGG pathway doy00670
Organism: Devosia oryziradicis (Prokaryotes > Bacteria > Alphaproteobacteria > Devosia)
The steps and any description are KEGG's general ones. This genome's genes are matched to them by orthology.
Class: Metabolism > Metabolism of cofactors and vitamins

Betaine biosynthesis, choline => betaine (module M00555, complete in this genome):
Step 1: Choline => Betaine aldehyde. Choline + Acceptor <=> Betaine aldehyde + Reduced acceptor (R01025, EC 1.1.99.1). Catalysed by choline dehydrogenase: betA (JI749_09375).
Step 2: Betaine aldehyde => Betaine. Betaine aldehyde + NAD+ + H2O <=> Betaine + NADH + 2 H+ (R02565, EC 1.2.1.8). Catalysed by betaine-aldehyde dehydrogenase: betB (JI749_09370). Alternatively: Betaine aldehyde + NADP+ + H2O <=> Betaine + NADPH + 2 H+ (R02566, EC 1.2.1.8). Catalysed by betaine-aldehyde dehydrogenase: betB.

C1-unit interconversion, prokaryotes (module M00140, partly present):
Step 1: Tetrahydrofolate <=> 5,10-Methylenetetrahydrofolate. 5,10-Methylenetetrahydrofolate + Glycine + H2O <=> Tetrahydrofolate + L-Serine (R00945, EC 2.1.2.1). Catalysed by glycine hydroxymethyltransferase: JI749_09265, JI749_13565.
Step 2: 5,10-Methylenetetrahydrofolate <=> 5,10-Methenyltetrahydrofolate. 5,10-Methylenetetrahydrofolate + NADP+ <=> 5,10-Methenyltetrahydrofolate + NADPH (R01220, EC 1.5.1.5). Catalysed by methylenetetrahydrofolate dehydrogenase (NADP+) / methenyltetrahydrofolate cyclohydrolase: JI749_11340.
Step 3: 5,10-Methenyltetrahydrofolate <=> 10-Formyltetrahydrofolate. 5,10-Methenyltetrahydrofolate + H2O <=> 10-Formyltetrahydrofolate + H+ (R01655, EC 3.5.4.9). Catalysed by methylenetetrahydrofolate dehydrogenase (NADP+) / methenyltetrahydrofolate cyclohydrolase: JI749_11340.
Step 4: 10-Formyltetrahydrofolate <=> Tetrahydrofolate. Reaction R00943. No gene is listed for this step.

Methionine degradation (module M00035, partly present):
Step 1: L-Methionine => S-Adenosyl-L-methionine. Orthophosphate + Diphosphate + S-Adenosyl-L-methionine <=> ATP + L-Methionine + H2O (R00177, EC 2.5.1.6). Catalysed by S-adenosylmethionine synthetase: JI749_02370.
Step 2: S-Adenosyl-L-methionine => S-Adenosyl-L-homocysteine. S-Adenosyl-L-methionine + DNA cytosine <=> S-Adenosyl-L-homocysteine + 5-Methylcytosine in DNA (R04858, EC 2.1.1.37). Catalysed by DNA (cytosine-5)-methyltransferase 1: JI749_08510, JI749_10130.
Step 3: S-Adenosyl-L-homocysteine => L-Homocysteine. S-Adenosyl-L-homocysteine + H2O <=> Adenosine + L-Homocysteine (R00192, EC 3.13.2.1). Catalysed by adenosylhomocysteinase: JI749_00905.
Step 4: L-Serine + L-Homocysteine => L-Cystathionine. Reaction R01290. No gene is listed for this step.

Further reactions:
  5-Methyltetrahydrofolate <=> Tetrahydrofolate. 5-Methyltetrahydrofolate + L-Homocysteine <=> Tetrahydrofolate + L-Methionine (R00946, EC 2.1.1.13). Catalysed by 5-methyltetrahydrofolate--homocysteine methyltransferase: metH (JI749_11355).
  Tetrahydrofolate <=> 5,10-Methylenetetrahydrofolate. [Protein]-S8-aminomethyldihydrolipoyllysine + Tetrahydrofolate <=> Dihydrolipoylprotein + 5,10-Methylenetetrahydrofolate + Ammonia (R04125, EC 2.1.2.10). Catalysed by glycine cleavage system T protein (aminomethyltransferase): gcvT (JI749_15970).
  5,10-Methylenetetrahydrofolate <=> Dihydrofolate. dUMP + 5,10-Methylenetetrahydrofolate <=> Dihydrofolate + dTMP (R02101, EC 2.1.1.45). Catalysed by thymidylate synthase: JI749_09065.
  Dihydrofolate <=> Tetrahydrofolate. Tetrahydrofolate + NAD+ <=> Dihydrofolate + NADH + H+ (R00936, EC 1.5.1.3). Catalysed by dihydrofolate reductase: JI749_09085.
  Dihydrofolate <=> Tetrahydrofolate. Tetrahydrofolate + NADP+ <=> Dihydrofolate + NADPH + H+ (R00939, EC 1.5.1.3). Catalysed by dihydrofolate reductase: JI749_09085.
  5,10-Methylenetetrahydrofolate => 5-Methyltetrahydrofolate. 5-Methyltetrahydrofolate + NAD+ <=> 5,10-Methylenetetrahydrofolate + NADH + H+ (R07168, EC 1.5.1.54). Catalysed by methylenetetrahydrofolate reductase (NADH): metF (JI749_08855).
  5,10-Methenyltetrahydrofolate => Folinic acid. Folinic acid <=> 5,10-Methenyltetrahydrofolate + H2O (R02300, EC 2.1.2.10). Catalysed by glycine cleavage system T protein (aminomethyltransferase): gcvT.
  Folinic acid => 5,10-Methenyltetrahydrofolate. ATP + Folinic acid + H+ <=> ADP + Orthophosphate + 5,10-Methenyltetrahydrofolate (R02301, EC 6.3.3.2). Catalysed by 5-formyltetrahydrofolate cyclo-ligase: JI749_06030.
  5,10-Methenyltetrahydrofolate => Tetrahydrofolate. 5'-Phosphoribosylglycinamide + 5,10-Methenyltetrahydrofolate + H2O <=> 5'-Phosphoribosyl-N-formylglycinamide + Tetrahydrofolate (R04326, EC 2.1.2.2). Catalysed by phosphoribosylglycinamide formyltransferase 1: JI749_11635.
  10-Formyltetrahydrofolate => Tetrahydrofolate. 10-Formyltetrahydrofolate + H2O <=> Formate + Tetrahydrofolate (R00944, EC 3.5.1.10). Catalysed by formyltetrahydrofolate deformylase: purU (JI749_03940), purU (JI749_09305).
  10-Formyltetrahydrofolate <=> Tetrahydrofolate. 10-Formyltetrahydrofolate + 5'-Phosphoribosylglycinamide <=> Tetrahydrofolate + 5'-Phosphoribosyl-N-formylglycinamide (R04325, EC 2.1.2.2). Catalysed by phosphoribosylglycinamide formyltransferase 1: JI749_11635.
  10-Formyltetrahydrofolate <=> Tetrahydrofolate. 10-Formyltetrahydrofolate + 1-(5'-Phosphoribosyl)-5-amino-4-imidazolecarboxamide <=> Tetrahydrofolate + 1-(5'-Phosphoribosyl)-5-formamido-4-imidazolecarboxamide (R04560, EC 2.1.2.3). Catalysed by phosphoribosylaminoimidazolecarboxamide formyltransferase / IMP cyclohydrolase: purH (JI749_02995).
  Folate => Tetrahydrofolate. Tetrahydrofolate + 2 NAD+ <=> Folate + 2 NADH + 2 H+ (R00937, EC 1.5.1.3). Catalysed by dihydrofolate reductase: JI749_09085.
  Folate => Tetrahydrofolate. Tetrahydrofolate + 2 NADP+ <=> Folate + 2 NADPH + 2 H+ (R00940, EC 1.5.1.3). Catalysed by dihydrofolate reductase: JI749_09085.
  Folate <=> Dihydrofolate. Dihydrofolate + NAD+ <=> Folate + NADH + H+ (R02235, EC 1.5.1.3). Catalysed by dihydrofolate reductase: JI749_09085.
  Folate <=> Dihydrofolate. Dihydrofolate + NADP+ <=> Folate + NADPH + H+ (R02236, EC 1.5.1.3). Catalysed by dihydrofolate reductase: JI749_09085.

Other genes on the map:
  gcvPA (JI749_15980): aminomethyl-transferring glycine dehydrogenase subunit GcvPA [K00282; EC 1.4.4.2]
  gcvPB (JI749_15985): aminomethyl-transferring glycine dehydrogenase subunit GcvPB [K00283; EC 1.4.4.2]
  JI749_06880: dihydrolipoyl dehydrogenase [K00382; EC 1.8.1.4]
  lpdA (JI749_11540): dihydrolipoyl dehydrogenase [K00382; EC 1.8.1.4]
  gcvH (JI749_15975): glycine cleavage system protein GcvH [K02437]

Modules complete in this genome:
  Betaine biosynthesis, choline => betaine (M00555)
  Glycine cleavage system (M00621)
